Organism: Lactobacillus gasseri ATCC 33323 = JCM 1131. Proteins placed by automatic annotation (unreviewed entries).

Sub-pathway: L-homoserine from L-aspartate
Step 1 of 3: aspartate kinase (EC 2.7.2.4). Genes: LGAS_1078 (A0A806A6W4)
  L-aspartate + ATP = 4-phospho-L-aspartate + ADP [RHEA:23776]
Step 2 of 3: aspartate-semialdehyde dehydrogenase (EC 1.2.1.11). Genes: asd (LGAS_1077, A0A805ZHQ2)
  L-aspartate 4-semialdehyde + phosphate + NADP(+) = 4-phospho-L-aspartate + NADPH + H(+) [RHEA:24284]
Step 3 of 3: homoserine dehydrogenase (EC 1.1.1.3). Genes: LGAS_1075 (A0A805ZQA1)
  L-homoserine + NADP(+) = L-aspartate 4-semialdehyde + NADPH + H(+) [RHEA:15761]

Pathway: L-methionine biosynthesis via de novo pathway (amino-acid biosynthesis) in Lactobacillus gasseri ATCC 33323 = JCM 1131.
